flavonol biosynthesis

Organism: Brassica rapa FPsc
Source: Brapa_FPscCyc table of 20180702 (computationally predicted pathway/genome database)

Identifier: PWY-3101
Pathway class: Flavonol Biosynthesis
Linked pathways: (+)-dihydrokaempferol -> syringetin biosynthesis -> flavonoid biosynthesis
Evidence in the reference record: experimental
References: PMID 20357139

Summary (from the reference record of this pathway):
3 major flavonoids have been described from leaves of greenhouse grown Arabidopsis (ecotype Ws): (1) kaempferol-3-O-gentiobioside-7-rhamnoside, (2) kampferol 3-O-β-D-glucopyranoside-7-O-α-L-rhamnopyranoside and (3) kaempferol 3-O-α-L-rhamnopyranoside-7-O-α-L-rhmnopyranoside. The exact sequence of reactions is not known; here, one of the possibilities is given [PMID 10514319]. In seeds, quercetin is the primary flavonol and kaempferol is the main flavonol in whole flowers, discussed in [PMID 9112784].

Steps:
1. (+)-dihydrokaempferol + NADPH + dioxygen => (+)-taxifolin + NADP+ + H2O (EC 1.14.13.21; RXN-525)
   enzyme: (+)-dihydrokaempferol 3'-hydroxylase, encoded by Brara.E00113, Brara.J02462, Brara.K01456
2. (+)-taxifolin + dioxygen + NADPH + H+ => (+)-dihydromyricetin + NADP+ + H2O (EC 1.14.13; RXN-13718)
   no enzyme is linked to this step in the database
3. (+)-dihydrokaempferol + 2 dioxygen + 2 NADPH + H+ => (+)-dihydromyricetin + 2 NADP+ + 2 H2O (EC 1.14.13.88; RXN-7782)
   no enzyme is linked to this step in the database
4. (+)-dihydromyricetin + 2-oxoglutarate + dioxygen => myricetin + succinate + CO2 + H2O (EC 1.14.20.6; RXN-8450)
   enzyme: flavonol synthase, encoded by Brara.J02408, Brara.I04237, Brara.I03840, Brara.I00751, Brara.F03037, Brara.F02246, Brara.F02244, Brara.F01692, Brara.E02295, Brara.D00369, Brara.D00012, Brara.B03858, Brara.B03857
   follows step 2
5. (+)-dihydrokaempferol + 2-oxoglutarate + dioxygen => kaempferol + succinate + CO2 + H2O + H+ (EC 1.14.11.23; RXN1F-93)
   enzyme: dihydrokaempferol synthase, encoded by Brara.D00369, Brara.I03840
6. kaempferol + NADPH + H+ + dioxygen => quercetin + NADP+ + H2O (EC 1.14.13.21; RXN-12510)
   enzyme: flavonoid 3'-monooxygenase, encoded by Brara.K01456, Brara.J02462, Brara.J00062, Brara.I05595, Brara.I05066, Brara.I04271, Brara.G03204, Brara.F00917, Brara.E00113, Brara.D02810
   enzyme: kaempferol 3'-monooxygenase, encoded by Brara.D00082
7. (+)-taxifolin + 2-oxoglutarate + dioxygen => quercetin + succinate + CO2 + H2O (EC 1.14.20.6; RXN-527)
   enzyme: flavonol synthase, encoded by Brara.J02408, Brara.I04237, Brara.I03840, Brara.I00751, Brara.F03037, Brara.F02246, Brara.F02244, Brara.F01692, Brara.E02295, Brara.D00369, Brara.D00012, Brara.B03858, Brara.B03857
   follows step 1

Genes (24): Brara.E00113, Brara.J02462, Brara.K01456, Brara.J02408, Brara.I04237, Brara.I03840, Brara.I00751, Brara.F03037, Brara.F02246, Brara.F02244, Brara.F01692, Brara.E02295, Brara.D00369, Brara.D00012, Brara.B03858, Brara.B03857, Brara.J00062, Brara.I05595, Brara.I05066, Brara.I04271, Brara.G03204, Brara.F00917, Brara.D02810, Brara.D00082
